One subsystem of AGORA2 Enterococcus faecalis ERR1203921, a genome-scale metabolic model of Enterococcus faecalis ERR1203921, version 2.01: 62 reactions and 30 genes.

1. 2,3-Cyclic UMP 3-nucleotidohydrolase, EC 3.1.4.16
   2,3-cyclic UMP(1-) + H2O => 3-UMP(2-) + H+  (cytosol)
   Genes: ERR1203921.contigs.RAST.CDS.444 or ERR1203921.contigs.RAST.CDS.409

2. 2,3-Cyclic CMP 3-nucleotidohydrolase, EC 3.1.4.16
   2,3-Cyclic CMP + H2O => 3-cmp + H+  (cytosol)
   Genes: ERR1203921.contigs.RAST.CDS.444 or ERR1203921.contigs.RAST.CDS.409

3. 2,3-Cyclic AMP 3-nucleotidohydrolase, EC 3.1.4.16
   2,3-Cyclic AMP + H2O => 3-AMP(2-) + H+  (cytosol)
   Genes: ERR1203921.contigs.RAST.CDS.409 or ERR1203921.contigs.RAST.CDS.444

4. 2,3-Cyclic GMP 3-nucleotidohydrolase, EC 3.1.4.16
   2,3-Cyclic GMP + H2O => 3-GMP + H+  (cytosol)
   Genes: ERR1203921.contigs.RAST.CDS.409 or ERR1203921.contigs.RAST.CDS.444

5. Adenylate Kinase, EC 2.7.4.3
   AMP + ATP <=> 2 ADP  (cytosol)
   Genes: ERR1203921.contigs.RAST.CDS.1884

6. adenylate kinase (Inorganic triphosphate), EC 2.7.4.3
   AMP + triphosphate(5-) <=> ADP + Diphosphate  (cytosol)
   Genes: ERR1203921.contigs.RAST.CDS.1884

7. Adenylate Cyclase, EC 4.6.1.1
   ATP => 3,5-cyclic AMP(1-) + Diphosphate  (cytosol)
   Genes: ERR1203921.contigs.RAST.CDS.2466 or ERR1203921.contigs.RAST.CDS.2466

8. ADPribose Diphosphatase, EC 3.6.1.13
   ADPribose + H2O => AMP + 2 H+ + alpha-D-Ribose 5-phosphate  (cytosol)
   Genes: ERR1203921.contigs.RAST.CDS.2490

9. 3, 5-Bisphosphate Nucleotidase, EC 3.1.3.7, 3.1.3.97
   H2O + adenosine 3,5-bismonophosphate(4-) => AMP + phosphate  (cytosol)

10. ATPcytidine 5-Phosphotransferase, EC 2.7.1.213, 2.7.1.48
   ATP + Cytidine => ADP + CMP + H+  (cytosol)
   Genes: ERR1203921.contigs.RAST.CDS.616

11. cytidine kinase (GTP), EC 2.7.1.213, 2.7.1.48
   Cytidine + GTP => CMP + GDP + H+  (cytosol)
   Genes: ERR1203921.contigs.RAST.CDS.616

12. Cytidylate Kinase (CMP), EC 2.7.4.14, 2.7.4.25
   ATP + CMP <=> ADP + CDP  (cytosol)
   Genes: ERR1203921.contigs.RAST.CDS.2048

13. Nucleoside-Diphosphate Kinase (ATP:CDP), EC 2.7.4.6
   ATP + CDP <=> ADP + CTP  (cytosol)
   Genes: ERR1203921.contigs.RAST.CDS.157

14. ribonucleoside-triphosphate reductase (CTP), EC 1.17.4.2
   CTP + Reduced thioredoxin => dCTP + H2O + Oxidized thioredoxin  (cytosol)
   Genes: ERR1203921.contigs.RAST.CDS.2542

15. Nucleoside-Diphosphate Kinase (ATP:dCDP), EC 2.7.4.6
   ATP + dCDP <=> ADP + dCTP  (cytosol)
   Genes: ERR1203921.contigs.RAST.CDS.157

16. Ribonucleoside-Diphosphate Reductase (CDP), EC 1.17.4.1
   CDP + Reduced thioredoxin => dCDP + H2O + Oxidized thioredoxin  (cytosol)
   Genes: ERR1203921.contigs.RAST.CDS.2228 and ERR1203921.contigs.RAST.CDS.2229 and (ERR1203921.contigs.RAST.CDS.2227 or ERR1203921.contigs.RAST.CDS.1995)

17. Cytidylate Kinase (dCMP), EC 2.7.4.13, 2.7.4.14, 2.7.4.25
   ATP + dCMP <=> ADP + dCDP  (cytosol)
   Genes: ERR1203921.contigs.RAST.CDS.2048

18. Deoxyuridine Kinase (ATP:Deoxyuridine), EC 2.7.1.145, 2.7.1.21
   ATP + Deoxyuridine => ADP + dUMP + H+  (cytosol)
   Genes: ERR1203921.contigs.RAST.CDS.1505

19. Thymidylate Synthase, EC 2.1.1.45
   dUMP + 5,10-Methylenetetrahydrofolate => 7,8-Dihydrofolate + dTMP  (cytosol)
   Genes: ERR1203921.contigs.RAST.CDS.2076

20. DTMP Kinase, EC 2.7.4.12, 2.7.4.13, 2.7.4.9
   ATP + dTMP => ADP + dTDP  (cytosol)
   Genes: ERR1203921.contigs.RAST.CDS.2552

21. Nucleoside-Diphosphate Kinase (ATP:dTDP), EC 2.7.4.6
   ATP + dTDP <=> ADP + dTTP  (cytosol)
   Genes: ERR1203921.contigs.RAST.CDS.157

22. Deoxyuridine Phosphorylase, EC 2.4.2.1, 2.4.2.2, 2.4.2.3, 2.4.2.4
   Deoxyuridine + phosphate <=> 2-Deoxy-D-ribose 1-phosphate + uracil  (cytosol)
   Genes: (ERR1203921.contigs.RAST.CDS.1922 or ERR1203921.contigs.RAST.CDS.1923) or ERR1203921.contigs.RAST.CDS.1939

23. Inosine hydrolase, EC 3.2.2.8
   H2O + Inosine => Hypoxanthine + D-ribose  (cytosol)
   Genes: ERR1203921.contigs.RAST.CDS.2872

24. hypoxanthine dehydrogenase, EC 1.17.1.4
   H2O + Hypoxanthine + NAD+ => H+ + NADH + Xanthine  (cytosol)
   Genes: ERR1203921.contigs.RAST.CDS.2375 or ERR1203921.contigs.RAST.CDS.2375

25. Purine-Nucleoside Phosphorylase (Xanthosine), EC 2.4.2.-, 2.4.2.1
   phosphate + xanthosine <=> alpha-D-Ribose 1-phosphate + Xanthine  (cytosol)
   Genes: ERR1203921.contigs.RAST.CDS.1922 or ERR1203921.contigs.RAST.CDS.1923

26. Purine-Nucleoside Phosphorylase (Adenosine), EC 2.4.2.1
   Adenosine + phosphate <=> Adenine + alpha-D-Ribose 1-phosphate  (cytosol)
   Genes: ERR1203921.contigs.RAST.CDS.1922 or ERR1203921.contigs.RAST.CDS.1923

27. adenine deaminase, EC 3.5.4.2
   Adenine + H2O + H+ => Hypoxanthine + Ammonium  (cytosol)
   Genes: ERR1203921.contigs.RAST.CDS.1350

28. Nucleoside-Diphosphate Kinase (ATP:GDP), EC 2.7.4.6
   ATP + GDP <=> ADP + GTP  (cytosol)
   Genes: ERR1203921.contigs.RAST.CDS.157

29. Nucleoside-Diphosphate Kinase (ATP:UDP), EC 2.7.4.6
   ATP + UDP <=> ADP + UTP  (cytosol)
   Genes: ERR1203921.contigs.RAST.CDS.157

30. CTP Synthase (NH3), EC 6.3.4.2
   ATP + Ammonium + UTP => ADP + CTP + 2 H+ + phosphate  (cytosol)
   Genes: ERR1203921.contigs.RAST.CDS.1419

31. UTPcytidine 5-phosphotransferase, EC 2.7.1.48
   Cytidine + UTP => CMP + H+ + UDP  (cytosol)
   Genes: ERR1203921.contigs.RAST.CDS.616

32. ribonucleoside-triphosphate reductase (UTP), EC 1.17.4.2
   Reduced thioredoxin + UTP => dUTP + H2O + Oxidized thioredoxin  (cytosol)
   Genes: ERR1203921.contigs.RAST.CDS.2542

33. Nucleoside-Diphosphate Kinase (ATP:dUDP), EC 2.7.4.6
   ATP + dUDP <=> ADP + dUTP  (cytosol)
   Genes: ERR1203921.contigs.RAST.CDS.157

34. 5-Nucleotidase (AMP), EC 3.1.3.5
   AMP + H2O => Adenosine + phosphate  (cytosol)
   Genes: ERR1203921.contigs.RAST.CDS.409

35. Ribonucleoside-Diphosphate Reductase (ADP), EC 1.17.4.1
   ADP + Reduced thioredoxin => dADP + H2O + Oxidized thioredoxin  (cytosol)
   Genes: ERR1203921.contigs.RAST.CDS.2229 and (ERR1203921.contigs.RAST.CDS.1995 or ERR1203921.contigs.RAST.CDS.2227) and ERR1203921.contigs.RAST.CDS.2228

36. guanylate kinase (GMPdATP), EC 2.7.4.8
   dATP + GMP <=> dADP + GDP  (cytosol)
   Genes: ERR1203921.contigs.RAST.CDS.2398 or ERR1203921.contigs.RAST.CDS.1072

37. Nucleoside-Diphosphate Kinase (ATP:dADP), EC 2.7.4.6
   ATP + dADP <=> ADP + dATP  (cytosol)
   Genes: ERR1203921.contigs.RAST.CDS.157

38. ATP:AMP Phosphotransferase Ec:2.7.4.11
   ATP + dAMP(2-) <=> ADP + dADP  (cytosol)
   Genes: ERR1203921.contigs.RAST.CDS.1884

39. Ribonucleoside-Diphosphate Reductase (GDP), EC 1.17.4.1
   GDP + Reduced thioredoxin => dGDP + H2O + Oxidized thioredoxin  (cytosol)
   Genes: (ERR1203921.contigs.RAST.CDS.2227 or ERR1203921.contigs.RAST.CDS.1995) and ERR1203921.contigs.RAST.CDS.2229 and ERR1203921.contigs.RAST.CDS.2228

40. Deoxyguanylate Kinase (dGMP:ATP), EC 2.7.4.12, 2.7.4.13, 2.7.4.8
   ATP + dGMP <=> ADP + dGDP  (cytosol)
   Genes: ERR1203921.contigs.RAST.CDS.2398 or ERR1203921.contigs.RAST.CDS.1072

41. Nucleoside-Diphosphate Kinase (ATP:dGDP), EC 2.7.4.6
   ATP + dGDP <=> ADP + dGTP  (cytosol)
   Genes: ERR1203921.contigs.RAST.CDS.157

42. Ribonucleoside-Diphosphate Reductase (UDP), EC 1.17.4.1
   Reduced thioredoxin + UDP => dUDP + H2O + Oxidized thioredoxin  (cytosol)
   Genes: ERR1203921.contigs.RAST.CDS.2228 and (ERR1203921.contigs.RAST.CDS.1995 or ERR1203921.contigs.RAST.CDS.2227) and ERR1203921.contigs.RAST.CDS.2229

43. ribonucleoside-triphosphate reductase (ATP), EC 1.17.4.2
   ATP + Reduced thioredoxin => dATP + H2O + Oxidized thioredoxin  (cytosol)
   Genes: ERR1203921.contigs.RAST.CDS.2542

44. ribonucleoside-triphosphate reductase (GTP), EC 1.17.4.2
   GTP + Reduced thioredoxin => dGTP + H2O + Oxidized thioredoxin  (cytosol)
   Genes: ERR1203921.contigs.RAST.CDS.2542

45. Thymidine Kinase (ATP:Thymidine), EC 2.7.1.145, 2.7.1.21
   ATP + Thymidine => ADP + dTMP + H+  (cytosol)
   Genes: ERR1203921.contigs.RAST.CDS.1505

46. uridylate kinase (UMP), EC 2.7.4.22
   ATP + UMP => ADP + UDP  (cytosol)

47. Adenylosuccinate Synthase, EC 6.3.4.4
   L-aspartate + GTP + IMP => N6-(1,2-Dicarboxyethyl)-AMP + GDP + 2 H+ + phosphate  (cytosol)
   Genes: ERR1203921.contigs.RAST.CDS.290

48. ITPcytidine 5-phosphotransferase, EC 2.7.4.14
   Cytidine + ITP(3-) => CMP + H+ + IDP(3-)  (cytosol)
   Genes: ERR1203921.contigs.RAST.CDS.2048

49. Nucleoside-Diphosphate Kinase (ATP:IDP), EC 2.7.4.6
   ATP + IDP(3-) <=> ADP + ITP(3-)  (cytosol)
   Genes: ERR1203921.contigs.RAST.CDS.157

50. Deoxyadenosine Deaminase, EC 3.5.4.4
   2-deoxyadenosine + H2O + H+ => Deoxyinosine + Ammonium  (cytosol)
   Genes: ERR1203921.contigs.RAST.CDS.1941

51. Deoxyadenosine Kinase, EC 2.7.1.145, 2.7.1.74, 2.7.1.76
   ATP + 2-deoxyadenosine => ADP + dAMP(2-) + H+  (cytosol)
   Genes: ERR1203921.contigs.RAST.CDS.739 and ERR1203921.contigs.RAST.CDS.739

52. 5-Nucleotidase (dAMP), EC 3.1.3.5, 3.1.3.89
   dAMP(2-) + H2O => 2-deoxyadenosine + phosphate  (cytosol)
   Genes: ERR1203921.contigs.RAST.CDS.409

53. Guanylate Kinase (GMP:ATP), EC 2.7.4.8
   ATP + GMP <=> ADP + GDP  (cytosol)
   Genes: ERR1203921.contigs.RAST.CDS.2398 or ERR1203921.contigs.RAST.CDS.1072

54. GMP Reductase, EC 1.7.1.7
   GMP + 2 H+ + NADPH => IMP + NADP+ + Ammonium  (cytosol)
   Genes: ERR1203921.contigs.RAST.CDS.1581

55. IMP Dehydrogenase, EC 1.1.1.205
   H2O + IMP + NAD+ => H+ + NADH + Xanthosine 5-phosphate  (cytosol)
   Genes: ERR1203921.contigs.RAST.CDS.295

56. GMP Synthase, EC 6.3.5.2
   ATP + L-glutamine + H2O + Xanthosine 5-phosphate => AMP + L-glutamate + GMP + 2 H+ + Diphosphate  (cytosol)

57. 5-Nucleotidase (GMP), EC 3.1.3.5
   GMP + H2O => Guanosine + phosphate  (cytosol)
   Genes: ERR1203921.contigs.RAST.CDS.409

58. Guanosine ribohydrolase, EC 3.2.2.1
   Guanosine + H2O => Guanine + D-ribose  (cytosol)
   Genes: ERR1203921.contigs.RAST.CDS.2872

59. 5-Nucleotidase (XMP), EC 3.1.3.5
   H2O + Xanthosine 5-phosphate => phosphate + xanthosine  (cytosol)
   Genes: ERR1203921.contigs.RAST.CDS.409

60. Xanthosine hydrolase, EC 3.2.2.8
   H2O + xanthosine => D-ribose + Xanthine  (cytosol)
   Genes: ERR1203921.contigs.RAST.CDS.2872

61. 5-Nucleotidase (dGMP), EC 3.1.3.5, 3.1.3.89
   dGMP + H2O => Deoxyguanosine + phosphate  (cytosol)
   Genes: ERR1203921.contigs.RAST.CDS.409

62. ATP:Deoxyguanosine 5-Phosphotransferase, EC 2.7.1.113
   ATP + Deoxyguanosine => ADP + dGMP + H+  (cytosol)
   Genes: ERR1203921.contigs.RAST.CDS.739 and ERR1203921.contigs.RAST.CDS.739

Genes: ERR1203921.contigs.RAST.CDS.444, ERR1203921.contigs.RAST.CDS.409, ERR1203921.contigs.RAST.CDS.1350, ERR1203921.contigs.RAST.CDS.1884, ERR1203921.contigs.RAST.CDS.2466, ERR1203921.contigs.RAST.CDS.2490, ERR1203921.contigs.RAST.CDS.290, ERR1203921.contigs.RAST.CDS.1419, ERR1203921.contigs.RAST.CDS.616, ERR1203921.contigs.RAST.CDS.2048, ERR1203921.contigs.RAST.CDS.1941, ERR1203921.contigs.RAST.CDS.739, ERR1203921.contigs.RAST.CDS.2398, ERR1203921.contigs.RAST.CDS.1072, ERR1203921.contigs.RAST.CDS.2552, ERR1203921.contigs.RAST.CDS.1505, ERR1203921.contigs.RAST.CDS.1922, ERR1203921.contigs.RAST.CDS.1923, ERR1203921.contigs.RAST.CDS.1939, ERR1203921.contigs.RAST.CDS.1581, ERR1203921.contigs.RAST.CDS.2872, ERR1203921.contigs.RAST.CDS.2375, ERR1203921.contigs.RAST.CDS.295, ERR1203921.contigs.RAST.CDS.157, ERR1203921.contigs.RAST.CDS.2229, ERR1203921.contigs.RAST.CDS.1995, ERR1203921.contigs.RAST.CDS.2227, ERR1203921.contigs.RAST.CDS.2228, ERR1203921.contigs.RAST.CDS.2542, ERR1203921.contigs.RAST.CDS.2076

Subsystem: Nucleotide interconversion